Methane metabolism - Mycoplasmopsis pullorum
KEGG pathway mpul00680
Organism: Mycoplasmopsis pullorum (Prokaryotes > Bacteria > Mycoplasmatota > Mycoplasmopsis)
Derived from the reference map by orthology, which does not show that the pathway is active here.
Only part of this genome's gene assignments is listed here.
Class: Metabolism > Energy metabolism

[Formaldehyde assimilation, ribulose monophosphate pathway (module M00345, partly present)]
1. D-Ribulose 5-phosphate + Formaldehyde => D-arabino-Hex-3-ulose 6-phosphate. Reaction R05338.
2. D-arabino-Hex-3-ulose 6-phosphate => D-Fructose 6-phosphate. Reaction R05339.
3. D-Fructose 6-phosphate => D-Fructose 1,6-bisphosphate. ATP + D-Fructose 6-phosphate <=> ADP + D-Fructose 1,6-bisphosphate (R00756, EC 2.7.1.11). Catalysed by 6-phosphofructokinase 1: BLA55_03110.
4. D-Fructose 1,6-bisphosphate <=> D-Glyceraldehyde 3-phosphate. D-Fructose 1,6-bisphosphate <=> Glycerone phosphate + D-Glyceraldehyde 3-phosphate (R01068, EC 4.1.2.13). Catalysed by fructose-bisphosphate aldolase, class II: BLA55_00605.

[Further reactions]
  Glycine => L-Serine. 5,10-Methylenetetrahydrofolate + Glycine + H2O <=> Tetrahydrofolate + L-Serine (R00945, EC 2.1.2.1). Catalysed by glycine hydroxymethyltransferase: glyA (BLA55_01405).
  2-Phospho-D-glycerate <=> Phosphoenolpyruvate. 2-Phospho-D-glycerate <=> Phosphoenolpyruvate + H2O (R00658, EC 4.2.1.11). Catalysed by enolase 1/2/3: BLA55_01300.
  L-Serine => 5,10-Methylenetetrahydromethanopterin. L-Serine + 5,6,7,8-Tetrahydromethanopterin <=> 5,10-Methylenetetrahydromethanopterin + Glycine + H2O (R09099, EC 2.1.2.1). Catalysed by glycine hydroxymethyltransferase: glyA.
  2-Phospho-D-glycerate <=> 3-Phospho-D-glycerate (R01518, EC 5.4.2.12). Catalysed by 2,3-bisphosphoglycerate-independent phosphoglycerate mutase: BLA55_02260.
